# Protein biosynthesis > aminoacyl-tRNA synthetase activities > glutamyl-tRNA-dependent amidotransferase complex

Organism: Oryza sativa Japonica Group
Source: MapMan bin assignment (MapMan store resource 541)

Protein biosynthesis > aminoacyl-tRNA synthetase activities > glutamyl-tRNA-dependent amidotransferase complex > component GatA (1):
LOC_Os04g55050

Protein biosynthesis > aminoacyl-tRNA synthetase activities > glutamyl-tRNA-dependent amidotransferase complex > component GatB (1):
LOC4350686

Protein biosynthesis > aminoacyl-tRNA synthetase activities > glutamyl-tRNA-dependent amidotransferase complex > component GatC (1):
LOC4333591

Identifier: 17.2.8
Parent bin: Protein biosynthesis > aminoacyl-tRNA synthetase activities
Child terms with annotated genes: Protein biosynthesis > aminoacyl-tRNA synthetase activities > glutamyl-tRNA-dependent amidotransferase complex > component GatA (1); Protein biosynthesis > aminoacyl-tRNA synthetase activities > glutamyl-tRNA-dependent amidotransferase complex > component GatB (1); Protein biosynthesis > aminoacyl-tRNA synthetase activities > glutamyl-tRNA-dependent amidotransferase complex > component GatC (1)
